Drug metabolism in Cynoglossus semilaevis (part 1 of 4)
Subsystem of 244447 (GEMsforTrophicLevels), a genome-scale metabolic model of Cynoglossus semilaevis. It holds 520 reactions and 64 genes.

1. glucuronidation of 1-hydroxy ibuprofen (1HIBUP_SGLUhep), EC 2.4.1.17
   UDP-glucuronate + 1-hydroxy S-ibuprofen → UDP + 1-hydroxy S-ibuprofen-glucuronide  (endoplasmic reticulum)
   Genes: ENSCSEG00000002606 or ENSCSEG00000002611 or ENSCSEG00000006720 or ENSCSEG00000006722 or LOC103399374 or LOC103379000 or LOC103397977 or LOC103385178 or LOC103379404 or LOC103380456 or ENSCSEG00000013291 or ugt5g1 or ENSCSEG00000014073 or LOC103397605 or LOC103397604 or LOC103397603 or ENSCSEG00000019213 or LOC103395488
   Evidence: PMID 9515184

2. 1HIBUPGLUitr
   1-hydroxy S-ibuprofen-glucuronide [endoplasmic reticulum] ⇌ 1-hydroxy S-ibuprofen-glucuronide [cytosol]

3. release of 1-hydroxy S-ibuprofen-glucuronide into hepatic vein (1HIBUPGLUC_Sthv)
   1-hydroxy S-ibuprofen-glucuronide [cytosol] ⇌ 1-hydroxy S-ibuprofen-glucuronide [extracellular]
   Evidence: PMID 9515184

4. uptake of 1-OH-midazolam-glucuronide into hepatocytes (1HMDZGLUChc)
   1'-OH-midazolam-glucuronide [extracellular] ⇌ 1'-OH-midazolam-glucuronide [cytosol]
   Evidence: PMID 17498391

5. 1HMDGLUCitr
   1'-OH-midazolam-glucuronide [endoplasmic reticulum] ⇌ 1'-OH-midazolam-glucuronide [cytosol]

6. beta oxidation of 3-S-hydroxy-pravastatin-CoA to tatranor-CoA derivative in hepatocytes, mitochondria (3HPVSTETCOAhcm), EC 1.3.99.-, 4.2.1.17, 1.1.1.211, 2.3.1.16
   2 CoA + 2 FAD + 2 H2O + 2 NAD+ + 3'-S-hydroxy-pravastatin-CoA → 2 acetyl-CoA + 2 FADH2 + 2 H+ + 2 NADH + O2 + 3'-S-hydroxy-pravastatin-tetranor-CoA  (mitochondria)
   Genes: acadvl or hadhb or hadhab
   Evidence: PMID 1680649

7. 3HPVSTETCOAitm
   3'-S-hydroxy-pravastatin-tetranor-CoA [mitochondria] ⇌ 3'-S-hydroxy-pravastatin-tetranor-CoA [cytosol]

8. 3HPVSTETCOAitx
   3'-S-hydroxy-pravastatin-tetranor-CoA [peroxisome] ⇌ 3'-S-hydroxy-pravastatin-tetranor-CoA [cytosol]

9. 3HPVSTEThc
   H2O + 3'-S-hydroxy-pravastatin-tetranor-CoA → CoA + H+ + 3'-S-hydroxy-pravastatin-tetranor  (cytosol)

10. efflux of 3-S-hydroxy-pravastatin-tetranor into bile (3HPVSTETteb)
   ATP [cytosol] + H2O [cytosol] + 3'-S-hydroxy-pravastatin-tetranor [cytosol] → ADP [cytosol] + H+ [cytosol] + Pi [cytosol] + 3'-S-hydroxy-pravastatin-tetranor [extracellular]
   Genes: LOC103389468
   Evidence: PMID 16714062, 17177112

11. exit of 3-S-hydroxy-pravastatin-tetranor into hepatic vein (3HPVSTETtev)
   3'-S-hydroxy-pravastatin-tetranor [cytosol] ⇌ 3'-S-hydroxy-pravastatin-tetranor [extracellular]
   Evidence: PMID 1680649, 11192473, 9804052, 16714062, 18563955

12. formation of 3-methoxy-acetaminophen in hepatocytes (3MEACMPhc)
   SAM + 3-hydroxy-acetaminophen → H+ + SAH + 3-methoxy-acetaminophen  (cytosol)
   Evidence: PMID 6705983, 3936286, 12418493

13. sulphation of 3-methoxy-acetaminophen in hepatocytes (S3MEACMPhc)
   PAPS + SAH + 3-methoxy-acetaminophen → PAP + SAM + sulphate-conjugate-3-methoxy-acetaminophen  (cytosol)
   Evidence: PMID 1026559, 11215692

14. PAPitr
   PAP [endoplasmic reticulum] ⇌ PAP [cytosol]

15. efflux of sulphate-conjugate-3-methoxy-acetaminophen into hepatic vein (S3MEACMPtev)
   ATP [cytosol] + H2O [cytosol] + sulphate-conjugate-3-methoxy-acetaminophen [cytosol] → ADP [cytosol] + H+ [cytosol] + Pi [cytosol] + sulphate-conjugate-3-methoxy-acetaminophen [extracellular]
   Evidence: PMID 1026559, 11215692

16. 3MEACMPitr
   3-methoxy-acetaminophen [cytosol] ⇌ 3-methoxy-acetaminophen [endoplasmic reticulum]

17. glucuronidation of 3-methoxy-acetaminophen in hepatocytes (GLC3MEACPhr), EC 2.4.1.17
   SAH + UDP-glucuronate + 3-methoxy-acetaminophen → SAM + UDP + glucuronide-conjugate of 3-methoxy-acetaminophen  (endoplasmic reticulum)
   Genes: ENSCSEG00000002606 or ENSCSEG00000002611 or ENSCSEG00000006720 or ENSCSEG00000006722 or LOC103399374 or LOC103379000 or LOC103397977 or LOC103385178 or LOC103379404 or LOC103380456 or ENSCSEG00000013291 or ugt5g1 or ENSCSEG00000014073 or LOC103392321 or LOC103397605 or LOC103397604 or LOC103397603 or ENSCSEG00000019213 or LOC103395488
   Evidence: PMID 1026559, 11215692

18. GLC3MEACPitr
   glucuronide-conjugate of 3-methoxy-acetaminophen [cytosol] ⇌ glucuronide-conjugate of 3-methoxy-acetaminophen [endoplasmic reticulum]

19. efflux of 3-OH-acetaminophen into hepatic vein (3OHACMPtev)
   ATP [cytosol] + H2O [cytosol] + 3-hydroxy-acetaminophen [cytosol] → ADP [cytosol] + H+ [cytosol] + Pi [cytosol] + 3-hydroxy-acetaminophen [extracellular]
   Evidence: PMID 1026559, 11215692

20. oxidation of 3-alpha-iso-pravastatin to 5,6-epoxy-3-alpha-iso-pravastatin in hepatocytes (56EPPVShc), EC 1.14.13.-
   H+ + NADPH + O2 + 3-alpha-iso-pravastatin → H2O + NADP+ + 5,6-epoxy-3-alpha-iso-pravastatin  (endoplasmic reticulum)
   Genes: ENSCSEG00000002174 or LOC103383478 or LOC103387006 or LOC103387007
   Evidence: PMID 9929499, 1680649, 9804052, 11192474

21. 56EPPVSitr
   5,6-epoxy-3-alpha-iso-pravastatin [endoplasmic reticulum] ⇌ 5,6-epoxy-3-alpha-iso-pravastatin [cytosol]

22. efflux of 5,6-epoxy-3-alpha-iso-pravastatin into bile (56EPPVSteb)
   ATP [cytosol] + H2O [cytosol] + 5,6-epoxy-3-alpha-iso-pravastatin [cytosol] → ADP [cytosol] + H+ [cytosol] + Pi [cytosol] + 5,6-epoxy-3-alpha-iso-pravastatin [extracellular]
   Genes: LOC103389468
   Evidence: PMID 16714062, 17177112

23. exit of 5,6-epoxy-3-alpha-iso-pravastatin into hepatic vein (56EPPVStev)
   5,6-epoxy-3-alpha-iso-pravastatin [cytosol] ⇌ 5,6-epoxy-3-alpha-iso-pravastatin [extracellular]
   Evidence: PMID 1680649, 11192473, 9804052, 16714062, 18563955

24. exit of 5-hydroxy-fluvastatin-glucuronide into hepatic vein for excretion in urine (5OHFVSGLUtev)
   5-hydroxy-fluvastatin-glucuronide [cytosol] ⇌ 5-hydroxy-fluvastatin-glucuronide [extracellular]
   Evidence: PMID 8104114, 11368292

25. glucuronidation of 6-beta-OH-gliclazide-glucuronide in hepatocytes (6BHGLZGLChr)
   UDP-glucuronate + 6-beta-OH-gliclazide → H+ + UDP + 6-beta-OH-gliclazide-glucuronide  (endoplasmic reticulum)
   Evidence: PMID 3984386

26. 6BHGLZGLCitr
   6-beta-OH-gliclazide-glucuronide [endoplasmic reticulum] ⇌ 6-beta-OH-gliclazide-glucuronide [cytosol]

27. excretion of 6-beta-OH-gliclazide-glucuronide into bile (6BHGLZGLCABCt)
   ATP [cytosol] + H2O [cytosol] + 6-beta-OH-gliclazide-glucuronide [cytosol] → ADP [cytosol] + H+ [cytosol] + Pi [cytosol] + 6-beta-OH-gliclazide-glucuronide [extracellular]
   Evidence: PMID 1794262

28. excretion of 6-beta-OH-gliclazide-glucuronide into hepatic vein (6BHGLZGLCtev)
   6-beta-OH-gliclazide-glucuronide [cytosol] ⇌ 6-beta-OH-gliclazide-glucuronide [extracellular]
   Evidence: PMID 8825191

29. conversion of 6-beta-carboxy simvastatin lactone to acid form (6CSMVACIDhep), EC 3.1.1.2
   H2O + 6'-beta-carboxy-simvastatin-lactone form → H+ + 6'-beta-carboxy-simvastatin-acid form  (cytosol)
   Genes: LOC103388494
   Evidence: PMID 1976071, 9321523

30. efflux of 6-beta-carboxy-simvastatin-acid form into bile (6CSMVACIDteb)
   ATP [cytosol] + H2O [cytosol] + 6'-beta-carboxy-simvastatin-acid form [cytosol] → ADP [cytosol] + H+ [cytosol] + Pi [cytosol] + 6'-beta-carboxy-simvastatin-acid form [extracellular]
   Evidence: PMID 19482594, 16321621, 15497697

31. uptake of 6-beta-hydroxy-lovastatin by hepatocytes (6HLVSTthep)
   6'-beta-hydroxy-lovastatin lactone form [extracellular] ⇌ 6'-beta-hydroxy-lovastatin lactone form [cytosol]
   Evidence: PMID 16714062, 19785645

32. conversion of lactone form of 6-beta-hydroxy-lovastatin to acid form (6HLVSTAChep), EC 3.1.1.2
   H2O + 6'-beta-hydroxy-lovastatin lactone form → H+ + 6'-beta-hydroxy-lovastatin-acid form  (cytosol)
   Genes: LOC103388494
   Evidence: PMID 7905377

33. acid catalyzed rearrangement of 6-beta-hydroxy-lovastatin-acid form (ISOLVSTAChep)
   6'-beta-hydroxy-lovastatin-acid form → 3'-hydroxy-iso-delta-4',5'-hydroxy acid form of lovastatin  (cytosol)
   Evidence: PMID 7905377

34. 6HLVSTACIDitr
   6'-beta-hydroxy-lovastatin-acid form [endoplasmic reticulum] ⇌ 6'-beta-hydroxy-lovastatin-acid form [cytosol]

35. 6HLVSTitr
   6'-beta-hydroxy-lovastatin lactone form [endoplasmic reticulum] ⇌ 6'-beta-hydroxy-lovastatin lactone form [cytosol]

36. conversion of 6-beta-hydroxy-methyl simvastatin lactone to acid form (6HMSMVACIDhep), EC 3.1.1.2
   H2O + 6'-beta-hydroxy-methyl-simvastatin-lactone form → H+ + 6'-beta-hydroxy-methyl-simvastatin-acid form  (cytosol)
   Genes: LOC103388494
   Evidence: PMID 1976071, 9321523

37. efflux of 6-beta-hydroxy-methyl-simvastatin-acid into bile (6HMSMVACIDteb)
   ATP [cytosol] + H2O [cytosol] + 6'-beta-hydroxy-methyl-simvastatin-acid form [cytosol] → ADP [cytosol] + H+ [cytosol] + Pi [cytosol] + 6'-beta-hydroxy-methyl-simvastatin-acid form [extracellular]
   Evidence: PMID 19482594, 16321621, 15497697

38. uptake of 6-exomethylene-lovastatin by hepatocytes (6MELVSTthep)
   6'-exomethylene-lovastatin lactone form [extracellular] ⇌ 6'-exomethylene-lovastatin lactone form [cytosol]
   Evidence: PMID 16714062, 19785645

39. conversion of lactone form of 6-exomethylene-lovastatin to acid form (6MELACAChep), EC 3.1.1.2
   H2O + 6'-exomethylene-lovastatin lactone form → H+ + 6'-exomethylene-lovastatin-acid form  (cytosol)
   Genes: LOC103388494
   Evidence: PMID 9929499, 15772423, 1929403

40. 6MELVACIDitr
   6'-exomethylene-lovastatin-acid form [endoplasmic reticulum] ⇌ 6'-exomethylene-lovastatin-acid form [cytosol]

41. 6MELVSTitr
   6'-exomethylene-lovastatin lactone form [endoplasmic reticulum] ⇌ 6'-exomethylene-lovastatin lactone form [cytosol]

42. exit of 6-hydroxy-fluvastatin-glucuronide into hepatic vein for excretion in urine (6OHFVSGLUtev)
   6-hydroxy-fluvastatin-glucuronide [cytosol] ⇌ 6-hydroxy-fluvastatin-glucuronide [extracellular]
   Evidence: PMID 8104114, 11368292

43. efflux of 6-hydroxy-fluvastatin into bile for excretion into faeces (6OHFVSteb)
   ATP [cytosol] + H2O [cytosol] + 6-hydroxy-fluvastatin [cytosol] → ADP [cytosol] + H+ [cytosol] + Pi [cytosol] + 6-hydroxy-fluvastatin [extracellular]
   Evidence: PMID 16046661, 16026004, 11368292

44. glucuronidation of 7-beta-OH-gliclazide-glucuronide in hepatocytes (7BHGLZGLChr)
   UDP-glucuronate + 7-beta-OH-gliclazide → H+ + UDP + 7-beta-OH-gliclazide-glucuronide  (endoplasmic reticulum)
   Evidence: PMID 3984386

45. 7BHGLZGLCitr
   7-beta-OH-gliclazide-glucuronide [endoplasmic reticulum] ⇌ 7-beta-OH-gliclazide-glucuronide [cytosol]

46. excretion of 7-beta-OH-gliclazide-glucuronide into bile (7BHGLZGLCABCt)
   ATP [cytosol] + H2O [cytosol] + 7-beta-OH-gliclazide-glucuronide [cytosol] → ADP [cytosol] + H+ [cytosol] + Pi [cytosol] + 7-beta-OH-gliclazide-glucuronide [extracellular]
   Evidence: PMID 1794262

47. excretion of 7-beta-OH-gliclazide-glucuronide into hepatic vein (7BHGLZGLCtev)
   7-beta-OH-gliclazide-glucuronide [cytosol] ⇌ 7-beta-OH-gliclazide-glucuronide [extracellular]
   Evidence: PMID 8825191

48. oxidation of 3-alpha-iso-pravastatin to 7-hydroxy-3-alpha-iso-pravastatin in hepatocytes (7HPVShc), EC 1.14.13.-
   H+ + NADPH + O2 + 3-alpha-iso-pravastatin → H2O + NADP+ + 7-hydroxy-3-alpha-iso-pravastatin  (endoplasmic reticulum)
   Genes: ENSCSEG00000002174 or LOC103383478 or LOC103387006 or LOC103387007
   Evidence: PMID 9929499, 1680649, 9804052, 11192474

49. 7HPVSitr
   7-hydroxy-3-alpha-iso-pravastatin [endoplasmic reticulum] ⇌ 7-hydroxy-3-alpha-iso-pravastatin [cytosol]

50. efflux of 7-hydroxy-3-alpha-iso-pravastatin into bile (7HPVSteb)
   ATP [cytosol] + H2O [cytosol] + 7-hydroxy-3-alpha-iso-pravastatin [cytosol] → ADP [cytosol] + H+ [cytosol] + Pi [cytosol] + 7-hydroxy-3-alpha-iso-pravastatin [extracellular]
   Genes: LOC103389468
   Evidence: PMID 16714062, 17177112

51. exit of 7-hydroxy-3-alpha-iso-pravastatin into hepatic vein (7HPVStev)
   7-hydroxy-3-alpha-iso-pravastatin [cytosol] ⇌ 7-hydroxy-3-alpha-iso-pravastatin [extracellular]
   Evidence: PMID 1680649, 11192473, 9804052, 16714062, 18563955

52. uptake of allopurinol by the enterocytes (ALLOP2tu)
   H+ [extracellular] + allopurinol [extracellular] → H+ [cytosol] + allopurinol [cytosol]
   Genes: LOC103398176
   Evidence: PMID 17655371

53. oxidation of allopurinol to oxypurinol in hepatocytes (ALLOPOXDhep), EC 1.17.3.2, 1.2.3.1
   H2O + O2 + allopurinol → H2O2 + oxypurinol  (cytosol)
   Genes: xdh
   Evidence: PMID 17655371

54. conjugation of oxypurinol to oxypurinol-1-riboside (OXYP1CONJ)
   oxypurinol + udp-ribose → H+ + UDP + oxypurinol-1-riboside  (cytosol)
   Evidence: PMID 17655371

55. release of oxypurinol-1-riboside into hepatic vein (OXYPR1tehv)
   oxypurinol-1-riboside [cytosol] ⇌ oxypurinol-1-riboside [extracellular]
   Evidence: PMID 17655371

56. conjugation of oxypurinol to oxypurinol-7-riboside (OXYP2CONJ)
   oxypurinol + udp-ribose → H+ + UDP + oxypurinol-7-riboside  (cytosol)
   Evidence: PMID 17655371

57. release of oxypurinol-7-riboside into hepatic vein (OXYPR7tehv)
   oxypurinol-7-riboside [cytosol] ⇌ oxypurinol-7-riboside [extracellular]
   Evidence: PMID 17655371

58. uptake of oxypurinol by hepatocytes (OXYPthc)
   oxypurinol [extracellular] ⇌ oxypurinol [cytosol]
   Genes: LOC103386975 or LOC103383670 or LOC103383657
   Evidence: PMID 17655371

59. release of oxypurinol into portal blood (OXYPtepv)
   H+ [cytosol] + oxypurinol [cytosol] ⇌ H+ [extracellular] + oxypurinol [extracellular]
   Evidence: PMID 17655371

60. uptake of allopurinol by the hepatocytes (ALLOPtepvb)
   allopurinol [extracellular] ⇌ allopurinol [cytosol]
   Genes: LOC103386975 or LOC103383670 or LOC103383657
   Evidence: PMID 17655371

61. uptake of acetaminophen-glutathione-conjugate into the enterocytes (ACMPGLUTdt)
   acetaminophen-glutathione-conjugate [extracellular] ⇌ acetaminophen-glutathione-conjugate [cytosol]
   Evidence: PMID 533560

62. ACMPGLUTitr
   acetaminophen-glutathione-conjugate [cytosol] ⇌ acetaminophen-glutathione-conjugate [endoplasmic reticulum]

63. ACMPGLUTTRsc
   acetaminophen-glutathione-conjugate → glutamate + cysteine-conjugate-acetaminophen + glycine  (endoplasmic reticulum)

64. CYSACMPitr
   cysteine-conjugate-acetaminophen [endoplasmic reticulum] ⇌ cysteine-conjugate-acetaminophen [cytosol]

65. acetylation of cysteine-conjugate-acetaminophen in hepatocytes (CYSACMPAChc)
   acetyl-CoA + cysteine-conjugate-acetaminophen → CoA + H+ + acetaminophen-mercapturate-conjugate/N-acetyl-cysteine-acetaminophen  (cytosol)
   Evidence: PMID 11215692

66. efflux of cysteine-conjugate-acetaminophen into hepatic vein (CYSAMPtev)
   ATP [cytosol] + H2O [cytosol] + cysteine-conjugate-acetaminophen [cytosol] → ADP [cytosol] + H+ [cytosol] + Pi [cytosol] + cysteine-conjugate-acetaminophen [extracellular]
   Evidence: PMID 1026559, 11215692

67. GLYitr
   glycine [endoplasmic reticulum] ⇌ glycine [cytosol]

68. uptake of acetaminophen by enterocytes (ACMPdt)
   acetaminophen/paracetamol [extracellular] ⇌ acetaminophen/paracetamol [cytosol]
   Evidence: PMID 8165189, 34689

69. sulphation of acetaminophen in hepatocytes (ACMPShc), EC 2.8.2.1
   PAPS + acetaminophen/paracetamol → H+ + PAP + sulphate-conjugate-acetaminophen  (cytosol)
   Genes: LOC103388121 or LOC103378716 or LOC103382275 or sult2st3 or LOC103388735 or sult3st1 or LOC103385521
   Evidence: PMID 2088871, 11535246, 9194521, 11215692

70. efflux of acetaminophen-sulphate into hepatic vein (SULPACMPtev)
   ATP [cytosol] + H2O [cytosol] + sulphate-conjugate-acetaminophen [cytosol] → ADP [cytosol] + H+ [cytosol] + Pi [cytosol] + sulphate-conjugate-acetaminophen [extracellular]
   Genes: LOC103391835 or LOC103389889 or LOC103389776
   Evidence: PMID 17640958

71. ACMPitr
   acetaminophen/paracetamol [cytosol] ⇌ acetaminophen/paracetamol [endoplasmic reticulum]

72. glucuronidation of acetaminophen in hepatocytes (ACMPGLUChr), EC 2.4.1.17
   UDP-glucuronate + acetaminophen/paracetamol → H+ + UDP + Acetaminophen glucuronide  (endoplasmic reticulum)
   Genes: ENSCSEG00000002606 or ENSCSEG00000002611 or ENSCSEG00000006720 or ENSCSEG00000006722 or LOC103399374 or LOC103379000 or LOC103397977 or LOC103385178 or LOC103379404 or LOC103380456 or ENSCSEG00000013291 or ugt5g1 or ENSCSEG00000014073 or LOC103392321 or LOC103397605 or LOC103397604 or LOC103397603 or ENSCSEG00000019213 or LOC103395488
   Evidence: PMID 11714888, 11215692

73. ACMPGLUitr
   Acetaminophen glucuronide [endoplasmic reticulum] ⇌ Acetaminophen glucuronide [cytosol]

74. NAPQIhr
   H+ + NADPH + O2 + acetaminophen/paracetamol → 2 H2O + NADP+ + NAPQI  (endoplasmic reticulum)

75. TMACMPhr
   5 H+ + 6 NADPH + O2 + SAM + NAPQI + PAPS → 5 H2O + 6 NADP+ + SAH + thiomethyl-conjugate-acetaminophen + PAP  (endoplasmic reticulum)

76. glucuronidation of thiomethyl-acetaminophen conjugate in hepatocytes (GTACMPhr)
   UDP-glucuronate + thiomethyl-conjugate-acetaminophen → H+ + UDP + glucuronide-thiomethyl-acetaminophen conjugate  (endoplasmic reticulum)
   Evidence: PMID 1026559

77. GTACMPitr
   glucuronide-thiomethyl-acetaminophen conjugate [cytosol] ⇌ glucuronide-thiomethyl-acetaminophen conjugate [endoplasmic reticulum]

78. formation of thiomethyl-sulphoxide-conjugate of acetaminophen in hepatocytes (THSACMPhr)
   H+ + NADPH + O2 + thiomethyl-conjugate-acetaminophen → H2O + NADP+ + thiomethyl-sulphoxide-conjugate-acetaminophen  (endoplasmic reticulum)
   Evidence: PMID 11215692

79. glucuronidation of thiomethyl-sulphoxide-conjugate of acetaminophen in hepatocytes (TSACMGLUChr)
   UDP-glucuronate + thiomethyl-sulphoxide-conjugate-acetaminophen → H+ + UDP + thiomethyl-sulphoxide-acetaminophen-glucuronide  (endoplasmic reticulum)
   Evidence: PMID 1026559

80. TSACMGLUCitr
   thiomethyl-sulphoxide-acetaminophen-glucuronide [cytosol] ⇌ thiomethyl-sulphoxide-acetaminophen-glucuronide [endoplasmic reticulum]

81. THSACMPitr
   thiomethyl-sulphoxide-conjugate-acetaminophen [endoplasmic reticulum] ⇌ thiomethyl-sulphoxide-conjugate-acetaminophen [cytosol]

82. sulphation of thiomethyl-sulphoxide-conjugate of acetaminophen in hepatocytes (TSACMSULhc)
   PAPS + thiomethyl-sulphoxide-conjugate-acetaminophen → H+ + PAP + thiomethyl-sulphoxide-acetaminophen-sulphate  (cytosol)
   Evidence: PMID 1026559

83. efflux of thiomethyl-sulphoxide-acetaminophen-sulphate into hepatic vein (TSACMSULtev)
   ATP [cytosol] + H2O [cytosol] + thiomethyl-sulphoxide-acetaminophen-sulphate [cytosol] → ADP [cytosol] + H+ [cytosol] + Pi [cytosol] + thiomethyl-sulphoxide-acetaminophen-sulphate [extracellular]
   Evidence: PMID 1026559, 11215692

84. TMACMPitr
   thiomethyl-conjugate-acetaminophen [endoplasmic reticulum] ⇌ thiomethyl-conjugate-acetaminophen [cytosol]

85. sulphation of thiomethyl-acetaminophen conjugate in hepatocytes (STACMPhc)
   PAPS + thiomethyl-conjugate-acetaminophen → H+ + PAP + sulphate-conjugate of thiomethyl-acetaminophen  (cytosol)
   Evidence: PMID 1026559

86. efflux of sulphate-thiomethyl-acetaminophen conjugate into hepatic vein (STACMPtev)
   ATP [cytosol] + H2O [cytosol] + sulphate-conjugate of thiomethyl-acetaminophen [cytosol] → ADP [cytosol] + H+ [cytosol] + Pi [cytosol] + sulphate-conjugate of thiomethyl-acetaminophen [extracellular]
   Evidence: PMID 1026559, 11215692

87. uptake of allopurinol by the enterocytes (ALLOP1tu)
   Na+ [extracellular] + allopurinol [extracellular] → Na+ [cytosol] + allopurinol [cytosol]
   Genes: LOC103398176 or slc28a1
   Evidence: PMID 14625347, 17722647

88. efflux of AM1Ac-cyclosporine into hepatic vein (AM1ACCStev)
   AM1Ac (cyclosporine) [cytosol] ⇌ AM1Ac (cyclosporine) [extracellular]
   Evidence: PMID 1788988, 8361996, 8595701, 3276417

89. efflux of AM1c-glucuronide into bile (AM1CGLCteb)
   ATP [cytosol] + H2O [cytosol] + AM1c-glucuronide (cyclosporine) [cytosol] → ADP [cytosol] + H+ [cytosol] + Pi [cytosol] + AM1c-glucuronide (cyclosporine) [extracellular]
   Evidence: PMID 8361996, 8595701, 3276417, 1788988

90. uptake of atorvastatin by enterocytes by MCT1 (ATVACIDMCTtu)
   H+ [extracellular] + atorvastatin-acid [extracellular] ⇌ H+ [cytosol] + atorvastatin-acid [cytosol]
   Genes: LOC103385208 or slc16a1a
   Evidence: PMID 10751037, 14695265, 9639576

91. uptake of atorvastatin by enterocytes (ATVACIDOATPtu)
   HCO3- [cytosol] + atorvastatin-acid [extracellular] ⇌ HCO3- [extracellular] + atorvastatin-acid [cytosol]
   Genes: slco2b1
   Evidence: PMID 21710988

92. passive diffusion of atorvastatin into enterocytes (ATVACIDtdu)
   atorvastatin-acid [extracellular] ⇌ atorvastatin-acid [cytosol]
   Evidence: PMID 21710988, 14531725

93. lactonization of atorvastatin in hepatocytes (ATVLAChc)
   ATP + atorvastatin-acid → AMP + PPi + atorvastatin-lactone  (cytosol)
   Evidence: PMID 11038166, 14531725, 11950779

94. conversion of lactone to acid form of atorvastatin in hepatocytes (ATVACIDhc), EC 3.1.1.2
   H2O + atorvastatin-lactone → H+ + atorvastatin-acid  (cytosol)
   Genes: LOC103388494
   Evidence: PMID 11038166, 14531725, 11950779

95. ATVACIDitr
   atorvastatin-acid [cytosol] ⇌ atorvastatin-acid [endoplasmic reticulum]

96. oxidation of atorvastatin acid to 2-hydroxy-atorvastatin-acid in hepatocytes (2HATVACIDOXDhc), EC 1.14.13.-, 1.14.14.1
   H+ + NADPH + O2 + atorvastatin-acid → H2O + NADP+ + 2-hydroxy-atorvastatin-acid / ortho-hydroxy-atorvastatin acid  (endoplasmic reticulum)
   Genes: ENSCSEG00000002174 or LOC103383478 or LOC103387006 or LOC103387007
   Evidence: PMID 14531725, 9804052, 12036392, 15998357, 16388406, 18720283

97. glucuronidation of 2-hydroxy-atorvastatin-acid in hepatocytes (2HATVACIDGLUChr), EC 2.4.1.17
   UDP-glucuronate + 2-hydroxy-atorvastatin-acid / ortho-hydroxy-atorvastatin acid → UDP + 2-hydroxy-atorvastatin-acyl-glucuronide  (endoplasmic reticulum)
   Genes: ENSCSEG00000002606 or ENSCSEG00000002611 or ENSCSEG00000006720 or ENSCSEG00000006722 or LOC103399374 or LOC103379000 or LOC103397977 or LOC103385178 or LOC103379404 or LOC103380456 or ENSCSEG00000013291 or ugt5g1 or ENSCSEG00000014073 or LOC103397605 or LOC103397604 or LOC103397603 or ENSCSEG00000019213 or LOC103395488
   Evidence: PMID 17470524, 16258024

98. 2HATVACIDGLUCitr
   2-hydroxy-atorvastatin-acyl-glucuronide [endoplasmic reticulum] ⇌ 2-hydroxy-atorvastatin-acyl-glucuronide [cytosol]

99. 2HATVACIDitr
   2-hydroxy-atorvastatin-acid / ortho-hydroxy-atorvastatin acid [endoplasmic reticulum] ⇌ 2-hydroxy-atorvastatin-acid / ortho-hydroxy-atorvastatin acid [cytosol]

100. conversion of 2-hydroxy-atorvastatin-acid to its lactone form in hepatocytes (2HATVLAChc)
   ATP + 2-hydroxy-atorvastatin-acid / ortho-hydroxy-atorvastatin acid → AMP + PPi + 2-hydroxy-atorvastatin-lactone / ortho-hydroxy-atorvastatin lactone  (cytosol)
   Evidence: PMID 11038166, 14531725, 11950779

101. conversion of 2-hydroxy-atorvastatin-lactone to its acid form in hepatocytes (2HATVACIDhc), EC 3.1.1.2
   H2O + 2-hydroxy-atorvastatin-lactone / ortho-hydroxy-atorvastatin lactone → H+ + 2-hydroxy-atorvastatin-acid / ortho-hydroxy-atorvastatin acid  (cytosol)
   Genes: LOC103388494
   Evidence: PMID 11038166, 14531725, 11950779

102. efflux of 2-hydroxy-atorvastatin-acid into portal blood (2HATVACIDtep)
   2-hydroxy-atorvastatin-acid / ortho-hydroxy-atorvastatin acid [cytosol] ⇌ 2-hydroxy-atorvastatin-acid / ortho-hydroxy-atorvastatin acid [extracellular]
   Evidence: PMID 14531725, 9804052, 12036392, 18720283

103. uptake of 2-hydroxy-atorvastatin-acid into hepatocytes (2HATVACIDthc)
   HCO3- [cytosol] + 2-hydroxy-atorvastatin-acid / ortho-hydroxy-atorvastatin acid [extracellular] ⇌ HCO3- [extracellular] + 2-hydroxy-atorvastatin-acid / ortho-hydroxy-atorvastatin acid [cytosol]
   Genes: slco2b1
   Evidence: PMID 21942630

104. uptake of 2-hydroxy-atorvastatin-lactone into hepatocytes (2HATVLACthc)
   HCO3- [cytosol] + 2-hydroxy-atorvastatin-lactone / ortho-hydroxy-atorvastatin lactone [extracellular] ⇌ HCO3- [extracellular] + 2-hydroxy-atorvastatin-lactone / ortho-hydroxy-atorvastatin lactone [cytosol]
   Genes: slco2b1
   Evidence: PMID 21942630

105. efflux of 2-hydroxy-atorvastatin-lactone into portal blood (2HATVLACtep)
   2-hydroxy-atorvastatin-lactone / ortho-hydroxy-atorvastatin lactone [cytosol] ⇌ 2-hydroxy-atorvastatin-lactone / ortho-hydroxy-atorvastatin lactone [extracellular]
   Evidence: PMID 14531725, 9804052, 12036392, 18720283

106. uptake of 3-alpha-5-beta-dihydroxy pravastatin by hepatocytes (35DHPVSthc)
   HCO3- [cytosol] + 3'-alpha,5'beta-dihydroxy-pravastatin / 3'-alpha5'beta6'beta-trihydroxy pravastatin [extracellular] ⇌ HCO3- [extracellular] + 3'-alpha,5'beta-dihydroxy-pravastatin / 3'-alpha5'beta6'beta-trihydroxy pravastatin [cytosol]
   Genes: slco2b1
   Evidence: PMID 17177112

107. 3-alpha-5-beta-dihydroxy pravastatin exit into portal blood (35DHPVStep)
   3'-alpha,5'beta-dihydroxy-pravastatin / 3'-alpha5'beta6'beta-trihydroxy pravastatin [cytosol] ⇌ 3'-alpha,5'beta-dihydroxy-pravastatin / 3'-alpha5'beta6'beta-trihydroxy pravastatin [extracellular]
   Evidence: PMID 11192473

108. 35DHPVSitr
   3'-alpha,5'beta-dihydroxy-pravastatin / 3'-alpha5'beta6'beta-trihydroxy pravastatin [endoplasmic reticulum] ⇌ 3'-alpha,5'beta-dihydroxy-pravastatin / 3'-alpha5'beta6'beta-trihydroxy pravastatin [cytosol]

109. uptake of 3-hydroxy pravastatin by hepatocytes (3HPVSthc)
   HCO3- [cytosol] + 3'-S-hydroxy-pravastatin [extracellular] ⇌ HCO3- [extracellular] + 3'-S-hydroxy-pravastatin [cytosol]
   Genes: slco2b1
   Evidence: PMID 17177112

110. efflux of 3-S-hydroxy-pravastatin into bile (3HPVSteb)
   ATP [cytosol] + H2O [cytosol] + 3'-S-hydroxy-pravastatin [cytosol] → ADP [cytosol] + H+ [cytosol] + Pi [cytosol] + 3'-S-hydroxy-pravastatin [extracellular]
   Genes: LOC103389468
   Evidence: PMID 16714062, 17177112

111. 3-hydroxy pravastatin exit into portal blood (3HPVStep)
   3'-S-hydroxy-pravastatin [cytosol] ⇌ 3'-S-hydroxy-pravastatin [extracellular]
   Evidence: PMID 11192473

112. 3HPVSitr
   3'-S-hydroxy-pravastatin [endoplasmic reticulum] ⇌ 3'-S-hydroxy-pravastatin [cytosol]

113. 3HPVSCOAhc
   ATP + CoA + 3'-S-hydroxy-pravastatin → AMP + PPi + 3'-S-hydroxy-pravastatin-CoA  (cytosol)

114. 3HPVSCOAitm
   3'-S-hydroxy-pravastatin-CoA [mitochondria] ⇌ 3'-S-hydroxy-pravastatin-CoA [cytosol]

115. 3HPVSCOAitx
   3'-S-hydroxy-pravastatin-CoA [cytosol] ⇌ 3'-S-hydroxy-pravastatin-CoA [peroxisome]

116. beta oxidation of 3-S-hydroxy-pravastatin-CoA to tetranor-CoA in hepatocytes, peroxisomes (3HPVSTETCOAhcx), EC 1.3.3.6, 4.2.1.17, 1.1.1.35, 2.3.1.16
   2 CoA + 2 H2O + 2 NAD+ + O2 + 3'-S-hydroxy-pravastatin-CoA → 2 acetyl-CoA + 2 H+ + 2 H2O2 + 2 NADH + 3'-S-hydroxy-pravastatin-tetranor-CoA  (peroxisome)
   Genes: acaa1 or acox1 or ehhadh or hsd17b4
   Evidence: PMID 1680649

117. uptake of 3-alpha-iso-pravastatin by hepatocytes (3ISPVSthc)
   HCO3- [cytosol] + 3-alpha-iso-pravastatin [extracellular] ⇌ HCO3- [extracellular] + 3-alpha-iso-pravastatin [cytosol]
   Genes: slco2b1
   Evidence: PMID 17177112

118. efflux of 3-alpha-iso-pravastatin into bile (3ISPVSteb)
   ATP [cytosol] + H2O [cytosol] + 3-alpha-iso-pravastatin [cytosol] → ADP [cytosol] + H+ [cytosol] + Pi [cytosol] + 3-alpha-iso-pravastatin [extracellular]
   Genes: LOC103389468
   Evidence: PMID 16714062, 17177112

119. 3-alpha-iso-pravastatin exit into portal blood (3ISPVStep)
   3-alpha-iso-pravastatin [cytosol] ⇌ 3-alpha-iso-pravastatin [extracellular]
   Evidence: PMID 11192473

120. 3ISPVSitr
   3-alpha-iso-pravastatin [endoplasmic reticulum] ⇌ 3-alpha-iso-pravastatin [cytosol]

121. uptake of 4-hydroxy-atorvastatin-acid into hepatocytes (4HATVACIDthc)
   HCO3- [cytosol] + 4-hydroxy-atorvastatin-acid / para-hydroxy-atorvastatin acid [extracellular] ⇌ HCO3- [extracellular] + 4-hydroxy-atorvastatin-acid / para-hydroxy-atorvastatin acid [cytosol]
   Genes: slco2b1
   Evidence: PMID 21942630

122. efflux of 4-hydroxy-atorvastatin-acid into portal blood (4HATVACIDtep)
   4-hydroxy-atorvastatin-acid / para-hydroxy-atorvastatin acid [cytosol] ⇌ 4-hydroxy-atorvastatin-acid / para-hydroxy-atorvastatin acid [extracellular]
   Evidence: PMID 14531725, 9804052, 12036392, 18720283

123. conversion of 4-hydroxy-atorvastatin-lactone to its acid form in hepatocytes (4HATVLAChc)
   ATP + 4-hydroxy-atorvastatin-acid / para-hydroxy-atorvastatin acid → AMP + PPi + 4-hydroxy-atorvastatin-lactone / para-hydroxy-atorvastatin lactone  (cytosol)
   Evidence: PMID 11038166, 14531725, 11950779

124. conversion of 4-hydroxy-atorvastatin-lactone to its acid form in hepatocytes (4HATVACIDhc), EC 3.1.1.2
   H2O + 4-hydroxy-atorvastatin-lactone / para-hydroxy-atorvastatin lactone → H+ + 4-hydroxy-atorvastatin-acid / para-hydroxy-atorvastatin acid  (cytosol)
   Genes: LOC103388494
   Evidence: PMID 11038166, 14531725, 11950779

125. 4HATVACIDitr
   4-hydroxy-atorvastatin-acid / para-hydroxy-atorvastatin acid [endoplasmic reticulum] ⇌ 4-hydroxy-atorvastatin-acid / para-hydroxy-atorvastatin acid [cytosol]

126. efflux of 4-hydroxy-atorvastatin-lactone into portal blood (4HATVLACtep)
   4-hydroxy-atorvastatin-lactone / para-hydroxy-atorvastatin lactone [cytosol] ⇌ 4-hydroxy-atorvastatin-lactone / para-hydroxy-atorvastatin lactone [extracellular]
   Evidence: PMID 14531725, 9804052, 12036392, 18720283

127. uptake of 4-hydroxy-atorvastatin-lactone into hepatocytes (4HATVLACthc)
   HCO3- [cytosol] + 4-hydroxy-atorvastatin-lactone / para-hydroxy-atorvastatin lactone [extracellular] ⇌ HCO3- [extracellular] + 4-hydroxy-atorvastatin-lactone / para-hydroxy-atorvastatin lactone [cytosol]
   Genes: slco2b1
   Evidence: PMID 21942630

128. 4HATVLACitr
   4-hydroxy-atorvastatin-lactone / para-hydroxy-atorvastatin lactone [endoplasmic reticulum] ⇌ 4-hydroxy-atorvastatin-lactone / para-hydroxy-atorvastatin lactone [cytosol]

129. uptake of 6-epi-pravastatin by hepatocytes (6EPVSthc)
   HCO3- [cytosol] + 6-epipravastatin [extracellular] ⇌ HCO3- [extracellular] + 6-epipravastatin [cytosol]
   Genes: slco2b1
   Evidence: PMID 17177112

130. efflux of 6-epipravastatin into bile (6EPSteb)
   ATP [cytosol] + H2O [cytosol] + 6-epipravastatin [cytosol] → ADP [cytosol] + H+ [cytosol] + Pi [cytosol] + 6-epipravastatin [extracellular]
   Genes: LOC103389468
   Evidence: PMID 16714062, 17177112

131. 6-epi-pravastatin exit into portal blood (6EPVStep)
   6-epipravastatin [cytosol] ⇌ 6-epipravastatin [extracellular]
   Evidence: PMID 11192473

132. uptake of atorvastatin-lactone into hepatocytes (ATVLACThc)
   HCO3- [cytosol] + atorvastatin-lactone [extracellular] ⇌ HCO3- [extracellular] + atorvastatin-lactone [cytosol]
   Genes: slco2b1
   Evidence: PMID 21942630

133. passive diffusion of atorvastatin lactone into hepatocytes (ATVLACtdhc)
   atorvastatin-lactone [extracellular] ⇌ atorvastatin-lactone [cytosol]
   Evidence: PMID 21710988, 14531725

134. ATVLACitr
   atorvastatin-lactone [cytosol] ⇌ atorvastatin-lactone [endoplasmic reticulum]

135. oxidation of atorvastatin lactone to 2-hydroxy-atorvastatin-lactone in hepatocytes (2HATVLACOXDhc), EC 1.14.13.-, 1.14.14.1
   H+ + NADPH + O2 + atorvastatin-lactone → H2O + NADP+ + 2-hydroxy-atorvastatin-lactone / ortho-hydroxy-atorvastatin lactone  (endoplasmic reticulum)
   Genes: ENSCSEG00000002174 or LOC103383478 or LOC103387006 or LOC103387007
   Evidence: PMID 14531725, 9804052, 12036392, 15998357, 16388406, 18720283

136. glucuronidation of 2-hydroxy-atorvastatin-lactone in hepatocytes (2HATVLACGLUChr), EC 2.4.1.17
   UDP-glucuronate + 2-hydroxy-atorvastatin-lactone / ortho-hydroxy-atorvastatin lactone → H+ + UDP + 2-hydroxy-atorvastatin-lactone-glucuronide  (endoplasmic reticulum)
   Genes: ENSCSEG00000002606 or ENSCSEG00000002611 or ENSCSEG00000006720 or ENSCSEG00000006722 or LOC103399374 or LOC103379000 or LOC103397977 or LOC103385178 or LOC103379404 or LOC103380456 or ENSCSEG00000013291 or ugt5g1 or ENSCSEG00000014073 or LOC103397605 or LOC103397604 or LOC103397603 or ENSCSEG00000019213 or LOC103395488
   Evidence: PMID 17470524, 16258024

137. 2HATVLACGLUCitr
   2-hydroxy-atorvastatin-lactone-glucuronide [endoplasmic reticulum] ⇌ 2-hydroxy-atorvastatin-lactone-glucuronide [cytosol]

138. oxidation of atorvastatin lactone to 4-hydroxy-atorvastatin-lactone in hepatocytes (4HATVLACOXDhc), EC 1.14.13.-, 1.14.14.1
   H+ + NADPH + O2 + atorvastatin-lactone → H2O + NADP+ + 4-hydroxy-atorvastatin-lactone / para-hydroxy-atorvastatin lactone  (endoplasmic reticulum)
   Genes: ENSCSEG00000002174 or LOC103383478 or LOC103387006 or LOC103387007
   Evidence: PMID 14531725, 9804052, 12036392, 15998357, 16388406, 18720283

139. glucuronidation of atorvastatin lactone to atorvastain lactone ether glucuronide (G3) in hepatocytes (ATVLACGLCURhc), EC 2.4.1.17
   UDP-glucuronate + atorvastatin-lactone → H+ + UDP + atorvastatin-lactone-ether-glucuronide / G3  (endoplasmic reticulum)
   Genes: ENSCSEG00000002606 or ENSCSEG00000002611 or ENSCSEG00000006720 or ENSCSEG00000006722 or LOC103399374 or LOC103379000 or LOC103397977 or LOC103385178 or LOC103379404 or LOC103380456 or ENSCSEG00000013291 or ugt5g1 or ENSCSEG00000014073 or LOC103392321 or LOC103397605 or LOC103397604 or LOC103397603 or ENSCSEG00000019213 or LOC103395488
   Evidence: PMID 17470524

140. spontaneous conversion of atorvastain lactone ether glucuronide (G3) to atorvastatin-lactone in hepatocytes (ATVLAChr)
   H2O + atorvastatin-lactone-ether-glucuronide / G3 → glucuronate + atorvastatin-lactone  (endoplasmic reticulum)
   Evidence: PMID 17470524

141. uptake of fluvastatin by enterocytes (FVStu)
   HCO3- [cytosol] + fluvastatin [extracellular] ⇌ HCO3- [extracellular] + fluvastatin [cytosol]
   Genes: slco2b1

142. efflux of fluvastatin into bile for excretion into faeces (FVSteb)
   ATP [cytosol] + H2O [cytosol] + fluvastatin [cytosol] → ADP [cytosol] + H+ [cytosol] + Pi [cytosol] + fluvastatin [extracellular]
   Evidence: PMID 16046661, 16026004, 11368292

143. efflux of fluvastatin from enterocytes into portal blood (FVStep)
   fluvastatin [cytosol] ⇌ fluvastatin [extracellular]
   Evidence: PMID 11368292

144. threo isomer formation of fluvastatin (THRFVShc)
   fluvastatin → threo-isomer of fluvastain  (cytosol)
   Evidence: PMID 8104114

145. exit of threo-isomer of fluvastain into hepatic vein for excretion in urine (THRFVStev)
   threo-isomer of fluvastain [cytosol] ⇌ threo-isomer of fluvastain [extracellular]
   Evidence: PMID 8104114, 11368292

146. FVSitx
   fluvastatin [cytosol] ⇌ fluvastatin [peroxisome]

147. formation of deoxy-fluvastatin-dinor (DEOXFVShc), EC 1.3.3.6, 4.2.1.17, 1.1.1.35, 2.3.1.16
   CoA + H2O + NAD+ + fluvastatin → acetyl-CoA + H+ + H2O2 + NADH + deoxy-fluvastatin-dinor  (peroxisome)
   Genes: acaa1 or acox1 or ehhadh or hsd17b4
   Evidence: PMID 9804052, 8104114

148. DEOXFVSitx
   deoxy-fluvastatin-dinor [cytosol] ⇌ deoxy-fluvastatin-dinor [peroxisome]

149. FVSCOAhc
   ATP + CoA + fluvastatin → AMP + PPi + fluvastatin-CoA form  (cytosol)

150. FVSCOAitx
   fluvastatin-CoA form [cytosol] ⇌ fluvastatin-CoA form [peroxisome]

151. beta oxidation (4 cycles) & CYP oxidation of fluvastatin-CoA to des-isoproylpropionic-acid-fluvastatin-CoA in hepatocytes (PROFVSCOAhc), EC 1.3.3.6, 4.2.1.17, 1.1.1.35, 2.3.1.16, 1.14.13.-
   4 CoA + 2 H2O + 4 NAD+ + NADPH + 2 O2 + fluvastatin-CoA form → 4 acetyl-CoA + 3 H+ + 2 H2O2 + 4 NADH + NADP+ + des-isoproylpropionic-acid-fluvastatin-CoA  (peroxisome)
   Genes: acaa1 or acox1 or ehhadh or hsd17b4
   Evidence: PMID 9804052, 8104114

152. PROFVSCOAitx
   des-isoproylpropionic-acid-fluvastatin-CoA [peroxisome] ⇌ des-isoproylpropionic-acid-fluvastatin-CoA [cytosol]

153. thioesterase/ hydrolase for release of des-isoproylpropionic-acid-fluvastatin in hepatocytes (PROFVShc)
   H2O + 2 SAM + des-isoproylpropionic-acid-fluvastatin-CoA → CoA + 2 H+ + 2 SAH + des-isoproylpropionic-acid-fluvastatin  (cytosol)
   Evidence: PMID 9804052, 8104114

154. exit of des-isoproylpropionic-acid-fluvastatin into hepatic vein (PROFVStev)
   des-isoproylpropionic-acid-fluvastatin [cytosol] ⇌ des-isoproylpropionic-acid-fluvastatin [extracellular]
   Evidence: PMID 8104114, 11368292

155. FVSitr
   fluvastatin [cytosol] ⇌ fluvastatin [endoplasmic reticulum]

156. oxidation of fluvastatin to 5-hydroxy-fluvastatin in hepatocytes (5OHFVShc), EC 1.14.13.-, 1.14.14.1
   H+ + NADPH + O2 + fluvastatin → H2O + NADP+ + 5-hydroxy-fluvastatin  (endoplasmic reticulum)
   Genes: ENSCSEG00000002174 or LOC103383478 or LOC103387006 or LOC103387007
   Evidence: PMID 10064574, 11368292, 8104114, 9804052

157. glucuronidation of 5-hydroxy-fluvastatin (5OHFVSGLUhc)
   UDP-glucuronate + 5-hydroxy-fluvastatin → H+ + UDP + 5-hydroxy-fluvastatin-glucuronide  (endoplasmic reticulum)
   Evidence: PMID 8104114

158. 5OHFVSGLUitr
   5-hydroxy-fluvastatin-glucuronide [cytosol] ⇌ 5-hydroxy-fluvastatin-glucuronide [endoplasmic reticulum]

159. glucuronidation of 6-hydroxy-fluvastatin (6OHFVSGLUhc)
   UDP-glucuronate + 5-hydroxy-fluvastatin → H+ + UDP + 6-hydroxy-fluvastatin-glucuronide  (endoplasmic reticulum)
   Evidence: PMID 8104114

160. 6OHFVSGLUitr
   6-hydroxy-fluvastatin-glucuronide [cytosol] ⇌ 6-hydroxy-fluvastatin-glucuronide [endoplasmic reticulum]

161. 5OHFVSitr
   5-hydroxy-fluvastatin [endoplasmic reticulum] ⇌ 5-hydroxy-fluvastatin [cytosol]

162. efflux of 5-hydroxy-fluvastatin into bile for excretion into faeces (5OHFVSteb)
   ATP [cytosol] + H2O [cytosol] + 5-hydroxy-fluvastatin [cytosol] → ADP [cytosol] + H+ [cytosol] + Pi [cytosol] + 5-hydroxy-fluvastatin [extracellular]
   Evidence: PMID 16046661, 16026004, 11368292

163. glucuronidation of fluvastatin (FVSGLUChc)
   UDP-glucuronate + fluvastatin → H+ + UDP + fluvstatin-glucuronide  (endoplasmic reticulum)
   Evidence: PMID 15801541, 11950779, 8104114

164. spontaneous conversion of glucuronide to trans-lactone-fluvastatin in hepatocytes (TLACFVShc)
   fluvstatin-glucuronide → glucuronate + trans-lactone-fluvastatin  (endoplasmic reticulum)
   Evidence: PMID 15801541, 11950779, 8104114

165. hydrolysis of lactone to fluvastatin in hepatocytes (FVShc)
   H2O + trans-lactone-fluvastatin → fluvastatin  (endoplasmic reticulum)
   Evidence: PMID 15801541, 11950779, 8104114

166. TLACFVSitr
   trans-lactone-fluvastatin [endoplasmic reticulum] ⇌ trans-lactone-fluvastatin [cytosol]